Relaxin signaling pathway - Equus przewalskii (Przewalski's horse)
KEGG pathway epz04926
Organism: Equus przewalskii (Przewalski's horse) (Eukaryotes > Animals > Mammals > Perissodactyla)
Derived from the reference map by orthology, which does not show that the pathway is active here.
Class: Organismal Systems > Endocrine system

Human relaxin-2 ("relaxin"), originally identified as a peptidic hormone of pregnancy, is now known to exert a range of pleiotropic effects including vasodilatory, anti-fibrotic and angiogenic effects in both males and females. It belongs to the so-called relaxin peptide family which includes the insulin-like peptides INSL3 and INSL5, and relaxin-3 (H3) as well as relaxin. INSL3 has clearly defined specialist roles in male and female reproduction, relaxin-3 is primarily a neuropeptide involved in stress and metabolic control, and INSL5 is widely distributed particularly in the gastrointestinal tract. These members of relaxin peptide family exert such effects binding to different kinds of receptors, classified as relaxin family peptide (RXFP) receptors: RXFP1, RXFP2, RXFP3, and RXFP4. These G protein-coupled receptors predominantly bind relaxin, INSL3, relaxin-3, and INSL-5, respectively. RXFP1 activates a wide spectrum of signaling pathways to generate second messengers that include cAMP and nitric oxide, whereas RXFP2 activates a subset of these pathways. Both RXFP3 and RXFP4 inhibit cAMP production, and RXFP3 activate MAP kinases.

## Interactions and regulation (reference wiring, genes placed by orthology)
* RLN1 activates RXFP1.
* RXFP1 binds GNAO1, 103547036 [GNAS]/103565402 [GNAS] and GNAI1/GNAI3/GNAI2.
* GNAO1 inhibits ADCY5.
* GNAO1 binds GNB1 group (GNB1, GNB2, GNB3, GNB4, GNB5, GNG2, GNG3, GNG4, GNG5, GNG7, GNG8, GNG11, GNG14, GNG12, GNG13, GNGT1, GNGT2).
* ADCY5 activates 3',5'-Cyclic AMP.
* 3',5'-Cyclic AMP activates PRKACB/PRKACA.
* PRKACB/PRKACA activates CREB1 group (CREB1, ATF2, ATF4, CREB3L3, CREB3L4, CREB3, CREB3L2, CREB3L1, CREB5, ATF6B) and NFKBIA by phosphorylation.
* CREB1 group induces expression of VEGFA group (VEGFA, VEGFB, VEGFC, VEGFD).
* NFKBIA dissociates from NFKB1/RELA.
* NFKB1/RELA induces expression of VEGFA group, 103567002 [NOS2] and MMP2/MMP9.
* GNB1 group activates PIK3CD group (PIK3CD, PIK3CB, PIK3CA, PIK3R1, PIK3R3, PIK3R2, 103554655 [PIK3CA_B_D]).
* PIK3CD group activates Phosphatidylinositol-3,4,5-trisphosphate.
* PIK3CD group indirectly activates RAF1.
* Phosphatidylinositol-3,4,5-trisphosphate activates AKT1/AKT3/AKT2 and PRKCZ.
* PRKCZ indirectly activates ADCY5.
* AKT1/AKT3/AKT2 activates NOS3 by phosphorylation.
* NOS3 activates Nitric oxide.
* Nitric oxide indirectly induces expression of MMP1, MMP9, MMP2 and MMP13.
* Nitric oxide inhibits SMAD2.
* SMAD2 induces expression of ACTA2 and COL1A1 group (COL1A1, COL1A2, COL3A1, COL4A6, COL4A3, COL4A4, COL4A2, COL4A1, COL4A5).
* RAF1 activates MAP2K1/MAP2K2 by phosphorylation.
* MAP2K1/MAP2K2 activates MAPK3/MAPK1 by phosphorylation.
* MAPK3/MAPK1 indirectly induces expression of VEGFA group, MMP2/MMP9 and NOS1.
* 103547036 [GNAS]/103565402 [GNAS] activates ADCY5.
* 103547036 [GNAS]/103565402 [GNAS] binds GNB1 group.
* GNAI1/GNAI3/GNAI2 binds GNB1 group.
* MMP2 activates EDN1.
* EDN1 activates EDNRB.
* EDNRB binds GNAO1 and GNAI1/GNAI3/GNAI2.
* MMP9 activates EDN1.
* NOS1 activates Nitric oxide.
* 103567002 [NOS2] activates Nitric oxide.
* TGFB1 activates the complex of TGFBR1 + TGFBR2.
* The complex of TGFBR1 + TGFBR2 activates SMAD2.
* RLN1 activates RXFP2.
* RXFP2 binds GNAO1 and 103547036 [GNAS]/103565402 [GNAS].
* GNAO1 inhibits ADCY1 group (ADCY1, ADCY2, ADCY3, ADCY4, ADCY5, ADCY6, ADCY7, ADCY8, ADCY9, 103565019 [ADCY8]).
* ADCY1 group activates 3',5'-Cyclic AMP.
* 103547036 [GNAS]/103565402 [GNAS] activates ADCY1 group.
* INSL3 activates RXFP2.
* RLN3 activates RXFP3.
* RXFP3 binds GNAO1, GNAI1/GNAI3/GNAI2 and ARRB2/ARRB1.
* RXFP3 indirectly activates EGFR.
* GNB1 group activates PLCB3 group (PLCB3, PLCB4, PLCB2, PLCB1).
* PLCB3 group indirectly activates PRKCA.
* PRKCA indirectly activates NFKBIA.
* PRKCA activates MAP2K4/MAP2K7 and HRAS group (HRAS, KRAS, NRAS, 139085032 [KRAS]).
* HRAS group activates RAF1.
* MAPK3/MAPK1 activates JUN/FOS.
* MAP2K4/MAP2K7 activates MAPK12 group (MAPK12, MAPK11, MAPK13, MAPK14) and MAPK8/MAPK10/MAPK9 by phosphorylation.
* MAPK8/MAPK10/MAPK9 activates JUN/FOS by phosphorylation.
* MAPK12 group activates JUN/FOS by phosphorylation.
* PIK3CD group activates SRC.
* SRC activates SHC1 group (SHC1, SHC2, SHC3, SHC4).
* SHC1 group activates SOS1/SOS2.
* SOS1/SOS2 activates HRAS group.
* GNAI1/GNAI3/GNAI2 inhibits ADCY1 group.
* EGFR activates GRB2.
* GRB2 activates SHC1 group.
* INSL5 activates RXFP4.
* RXFP4 binds GNAO1, GNAI1/GNAI3/GNAI2 and GNA15.
* GNA15 activates PLCB3 group.
* PLCB3 group activates D-myo-Inositol 1,4,5-trisphosphate and Diacylglycerol.

## Genes
* PIK3CD (103549076): phosphatidylinositol-4,5-bisphosphate 3-kinase catalytic subunit delta [K00922; EC 2.7.1.153]
* PIK3CB (103550588): phosphatidylinositol 4,5-bisphosphate 3-kinase catalytic subunit beta isoform [K00922; EC 2.7.1.153]
* PIK3CA (103552150): phosphatidylinositol-4,5-bisphosphate 3-kinase catalytic subunit alpha [K00922; EC 2.7.1.153]
* 103554655: phosphatidylinositol 4 [K00922; EC 2.7.1.153]
* MMP1 (103552636): matrix metallopeptidase 1 [K01388; EC 3.4.24.7]
* MMP2 (103553197): 72 kDa type IV collagenase [K01398; EC 3.4.24.24]
* MMP9 (103551921): matrix metallopeptidase 9 [K01403; EC 3.4.24.35]
* NFKB1 (103556719): nuclear factor kappa [K02580]
* PIK3R1 (103548220): phosphoinositide-3-kinase regulatory subunit 1 [K02649]
* PIK3R3 (103551868): phosphoinositide-3-kinase regulatory subunit 3 [K02649]
* PIK3R2 (103561550): phosphoinositide-3-kinase regulatory subunit 2 [K02649]
* PRKCA (103542405): protein kinase C alpha type isoform X1 [K02677; EC 2.7.11.13]
* HRAS (103567332): HRas proto-oncogene, GTPase [K02833]
* SOS1 (103553088): SOS Ras/Rac guanine nucleotide exchange factor 1 [K03099]
* SOS2 (103556123): SOS Ras/Rho guanine nucleotide exchange factor 2 [K03099]
* EDNRB (103553487): endothelin receptor type [K04198]
* RXFP1 (103552583): relaxin/insulin like family peptide receptor 1 [K04306]
* RXFP2 (103549393): relaxin/insulin like family peptide receptor 2 [K04307]
* PRKACB (103557289): protein kinase cAMP-activated catalytic subunit beta [K04345; EC 2.7.11.11]
* PRKACA (103565953): protein kinase cAMP-activated catalytic subunit alpha [K04345; EC 2.7.11.11]
* GNG14 (103542772): guanine nucleotide-binding protein G(I)/G(S)/G(O) subunit gamma-7 [K04347]
* GNG12 (103564847): G protein subunit gamma 12 [K04347]
* EGFR (103560128): epidermal growth factor receptor [K04361; EC 2.7.10.1]
* GRB2 (103546580): growth factor receptor bound protein 2 [K04364]
* RAF1 (103554541): Raf-1 proto-oncogene, serine/threonine kinase [K04366; EC 2.7.11.1]
* MAP2K1 (103549630): mitogen-activated protein kinase kinase 1 [K04368; EC 2.7.12.2]
* MAP2K2 (103543290): dual specificity mitogen-activated protein kinase kinase 2-like [K04369; EC 2.7.12.2]
* MAPK3 (103547261): mitogen-activated protein kinase 3 [K04371; EC 2.7.11.24]
* MAPK1 (103562408): mitogen-activated protein kinase 1 [K04371; EC 2.7.11.24]
* ATF4 (103565289): activating transcription factor 4 [K04374]
* FOS (103548618): Fos proto-oncogene, AP-1 transcription factor subunit [K04379]
* TGFBR2 (103567708): transforming growth factor beta receptor 2 [K04388; EC 2.7.11.30]
* MAP2K4 (103567795): dual specificity mitogen-activated protein kinase kinase 4-like [K04430; EC 2.7.12.2]
* MAP2K7 (103543808): mitogen-activated protein kinase kinase 7 [K04431; EC 2.7.12.2]
* ARRB2 (103560673): arrestin beta 2 [K04439]
* ARRB1 (103566551): arrestin beta 1 [K04439]
* MAPK8 (103549414): mitogen-activated protein kinase 8 [K04440; EC 2.7.11.24]
* MAPK10 (103553980): mitogen-activated protein kinase 10 [K04440; EC 2.7.11.24]
* MAPK9 (103567629): mitogen-activated protein kinase 9 [K04440; EC 2.7.11.24]
* MAPK12 (103559485): mitogen-activated protein kinase 12 [K04441; EC 2.7.11.24]
* MAPK11 (103559491): mitogen-activated protein kinase 11 [K04441; EC 2.7.11.24]
* MAPK13 (103563198): mitogen-activated protein kinase 13 [K04441; EC 2.7.11.24]
* MAPK14 (103565534): mitogen-activated protein kinase 14 [K04441; EC 2.7.11.24]
* JUN (139081876): transcription factor Jun [K04448]
* ATF2 (103553756): activating transcription factor 2 [K04450]
* AKT1 (103540249): AKT serine/threonine kinase 1 [K04456; EC 2.7.11.1]
* AKT3 (103555421): AKT serine/threonine kinase 3 [K04456; EC 2.7.11.1]
* AKT2 (103560497): AKT serine/threonine kinase 2 [K04456; EC 2.7.11.1]
* SMAD2 (103548562): SMAD family member 2 [K04500]
* GNAO1 (103555391): G protein subunit alpha o1 [K04534]
* GNB1 (103567413): G protein subunit beta 1 [K04536]
* GNB2 (103555641): G protein subunit beta 2 [K04537]
* GNB4 (103551737): G protein subunit beta 4 [K04538]
* GNB5 (103548465): G protein subunit beta 5 [K04539]
* GNG3 (103558941): G protein subunit gamma 3 [K04540]
* GNG4 (103547680): G protein subunit gamma 4 [K04541]
* GNG5 (103557283): G protein subunit gamma 5 [K04542]
* GNG7 (139083771): guanine nucleotide-binding protein G(I)\/G(S)\/G(O) subunit gamma-7 [K04543]
* GNG8 (103542500): G protein subunit gamma 8 [K04544]
* GNG11 (103542169): G protein subunit gamma 11 [K04546]
* GNG13 (103565302): G protein subunit gamma 13 [K04547]
* GNGT1 (103568001): G protein subunit gamma transducin 1 [K04548]
* GNGT2 (103551067): G protein subunit gamma transducin 2 [K04549]
* GNAI1 (103552141): guanine nucleotide-binding protein G(i) subunit alpha-1-like [K04630]
* GNAI3 (103553052): G protein subunit alpha i3 [K04630]
* GNAI2 (103557343): G protein subunit alpha i2 [K04630]
* 103547036: neuroendocrine secretory protein 55 [K04632]
* 103565402: guanine nucleotide-binding protein G(s) subunit alpha [K04632]
* GNA15 (103544077): G protein subunit alpha 15 [K04637]
* TGFBR1 (103555266): transforming growth factor beta receptor 1 [K04674; EC 2.7.11.30]
* NFKBIA (103546400): NFKB inhibitor alpha [K04734]
* RELA (103543692): RELA proto-oncogene, NF-kB subunit [K04735]
* VEGFA (103548136): vascular endothelial growth factor [K05448]
* VEGFC (103551779): vascular endothelial growth factor [K05449]
* VEGFD (103564509): vascular endothelial growth factor [K05449]
* SRC (103560907): SRC proto-oncogene, non-receptor tyrosine kinase [K05704; EC 2.7.10.2]
* PLCB3 (103542193): phospholipase [K05858; EC 3.1.4.11]
* PLCB4 (103559733): phospholipase [K05858; EC 3.1.4.11]
* PLCB2 (103561633): phospholipase [K05858; EC 3.1.4.11]
* PLCB1 (103562440): phospholipase [K05858; EC 3.1.4.11]
* CREB1 (103548908): cAMP responsive element binding protein 1 [K05870]
* COL1A1 (103549571): collagen type I alpha 1 chain [K06236]
* COL1A2 (103553631): collagen type I alpha 2 chain [K06236]
* COL4A6 (103540115): collagen alpha-6(IV) chain isoform X1 [K06237]
* COL4A3 (103547138): collagen type IV alpha 3 chain [K06237]
* COL4A4 (103547140): collagen type IV alpha 4 chain [K06237]
* COL4A2 (103556641): collagen type IV alpha 2 chain [K06237]
* COL4A1 (103556643): collagen type IV alpha 1 chain [K06237]
* COL4A5 (103559208): collagen type IV alpha 5 chain [K06237]
* SHC1 (103552865): SHC adaptor protein 1 [K06279]
* GNB3 (103547020): G protein subunit beta 3 [K07825]
* GNG2 (103543306): guanine nucleotide-binding protein G(I)/G(S)/G(O) subunit gamma-2 [K07826]
* KRAS (103546629): KRAS proto-oncogene, GTPase [K07827]
* 139085032: GTPase KRas [K07827]
* NRAS (103552675): neuroblastoma RAS viral oncogene homolog [K07828]
* MMP13 (103561913): matrix metalloproteinase-13 (collagenase 3) [K07994; EC 3.4.24.-]
* ADCY1 (103550430): adenylate cyclase 1 [K08041; EC 4.6.1.1]
* ADCY2 (103562505): adenylate cyclase type 2-like [K08042; EC 4.6.1.1]
* ADCY3 (103547823): adenylate cyclase 3 [K08043; EC 4.6.1.1]
* ADCY4 (103561050): adenylate cyclase 4 [K08044; EC 4.6.1.1]
* ADCY5 (103563830): adenylate cyclase 5 [K08045; EC 4.6.1.1]
* ADCY6 (103563634): adenylate cyclase 6 [K08046; EC 4.6.1.1]
* ADCY7 (103556685): adenylate cyclase 7 [K08047; EC 4.6.1.1]
* 103565019: adenylate cyclase type 8-like [K08048; EC 4.6.1.1]
* ADCY8 (103567623): adenylate cyclase 8 [K08048; EC 4.6.1.1]
* ADCY9 (103553014): adenylate cyclase 9 [K08049; EC 4.6.1.1]
* RXFP3 (103545123): relaxin/insulin like family peptide receptor 3 [K08397]
* RXFP4 (103548816): relaxin/insulin like family peptide receptor 4 [K08398]
* CREB5 (103549491): cyclic AMP-responsive element-binding protein 5 isoform X11 [K09047]
* CREB5 (103549839): cAMP responsive element binding protein 5 [K09047]
* CREB3L3 (103545804): cyclic AMP-responsive element-binding protein 3-like protein 3 [K09048]
* CREB3L4 (103555399): cAMP responsive element binding protein 3 like 4 [K09048]
* CREB3 (103560297): cAMP responsive element binding protein 3 [K09048]
* CREB3L2 (103564266): cAMP responsive element binding protein 3 like 2 [K09048]
* CREB3L1 (103566499): cAMP responsive element binding protein 3 like 1 [K09048]
* ATF6B (103563297): activating transcription factor 6 beta [K09049]
* ACTA2 (103558122): actin, alpha 2, smooth muscle, aorta [K12313]
* NOS1 (103547950): nitric oxide synthase 1 [K13240; EC 1.14.13.39]
* 103567002: nitric oxide synthase [K13241; EC 1.14.13.39]
* NOS3 (103540937): nitric oxide synthase 3 [K13242; EC 1.14.13.39]
* TGFB1 (103562543): transforming growth factor beta 1 [K13375]
* EDN1 (103552897): endothelin 1 [K16366]
* VEGFB (103542197): vascular endothelial growth factor [K16858]
* SHC2 (103542441): SHC adaptor protein 2 [K17447]
* SHC3 (103552516): SHC adaptor protein 3 [K17448]
* SHC4 (103551857): SHC adaptor protein 4 [K17449]
* PRKCZ (103559872): protein kinase [K18952; EC 2.7.11.13]
* COL3A1 (103542003): collagen alpha-1(III) chain isoform X1 [K19720]
* RLN1 (103554266): relaxin 1 [K21998]
* INSL3 (103542313): insulin like 3 [K21999]
* RLN3 (103565956): relaxin 3 [K22000]
* INSL5 (103541653): insulin like 5 [K22001]
